Menaquinone biosynthesis in Methylobacter S3L5C

Genome GCF_022788635.1 (Gammaproteobacteria); 5 of 12 orthologous groups present.

- MenH, 2-succinyl-6-hydroxy-2,4-cyclohexadiene-1-carboxylate synthase (COG0596; EC 4.2.99.20): KKZ03_RS02635 (WP_243219871.1, 316 aa), KKZ03_RS14630 (WP_243217550.1, 256 aa), KKZ03_RS16940 (WP_243217964.1, 255 aa), KKZ03_RS17070 (WP_243217989.1, 260 aa)
- MenE/FadK, O-succinylbenzoic acid-CoA ligase (COG0318; EC 6.2.1.26): KKZ03_RS04995 (WP_243220445.1, 3343 aa), KKZ03_RS05790 (WP_243220579.1, 715 aa)
- FadM, 1,4-dihydroxy-2-naphthoyl-CoA hydrolase (COG0824; EC 3.1.2.28): KKZ03_RS08765 (WP_243221578.1, 134 aa), KKZ03_RS10455 (WP_243221456.1, 140 aa)
- Add, 6-amino-6-deoxyfutalosine deaminase (COG1816; EC 3.5.4.40): KKZ03_RS12325 (WP_243217141.1, 338 aa)
- MtnN, Futalosine hydrolase (COG0775; EC 3.2.2.26): KKZ03_RS13005 (WP_243217258.1, 234 aa)
Not found in this genome: MenF (COG1169), MenD (COG1165), MenC (COG1441), MenB (COG0447), MenA (COG1575), MqnA (COG1427), MqnD (COG2107)
